A KEGG organism pathway
Organism: Levilactobacillus suantsaii (Prokaryotes > Bacteria > Bacilli > Levilactobacillus)
Derived from the reference map by orthology, which does not show that the pathway is active here.
Only part of this genome's gene assignments is listed here.

[Reactions]
- Phosphatidate => CDP-diacylglycerol. CTP + Phosphatidate <=> Diphosphate + CDP-diacylglycerol (R01799, EC 2.7.7.41). Catalysed by phosphatidate cytidylyltransferase: H3M12_08600.
- 1,2-Diacyl-sn-glycerol => Phosphatidate. ATP + 1,2-Diacyl-sn-glycerol <=> ADP + Phosphatidate (R02240, EC 2.7.1.107). Catalysed by diacylglycerol kinase (ATP): H3M12_07055.
- sn-Glycero-3-phosphocholine => sn-Glycerol 3-phosphate + Choline. sn-Glycero-3-phosphocholine + H2O <=> Choline + sn-Glycerol 3-phosphate (R01030, EC 3.1.4.46). Catalysed by glycerophosphoryl diester phosphodiesterase: H3M12_02210, H3M12_04400, H3M12_08940, H3M12_10940.
- sn-Glycerol 3-phosphate <=> Glycerone phosphate. sn-Glycerol 3-phosphate + NAD+ <=> Glycerone phosphate + NADH + H+ (R00842, EC 1.1.1.94). Catalysed by glycerol-3-phosphate dehydrogenase (NAD(P)+): H3M12_06400.
- 1-Acyl-sn-glycerol 3-phosphate => Phosphatidate. Phosphatidate + CoA <=> 1-Acyl-sn-glycerol 3-phosphate + Acyl-CoA (R02241, EC 2.3.1.51). Catalysed by 1-acyl-sn-glycerol-3-phosphate acyltransferase: H3M12_08545.
- sn-Glycerol 3-phosphate <=> Glycerone phosphate. sn-Glycerol 3-phosphate + NADP+ <=> Glycerone phosphate + NADPH + H+ (R00844, EC 1.1.1.94). Catalysed by glycerol-3-phosphate dehydrogenase (NAD(P)+): H3M12_06400.
- sn-Glycerol 3-phosphate => CDP-glycerol. CTP + sn-Glycerol 3-phosphate <=> Diphosphate + CDP-glycerol (R00856, EC 2.7.7.39). Catalysed by glycerol-3-phosphate cytidylyltransferase: tagD (H3M12_07355).
- sn-Glycerol 3-phosphate => 1-Acyl-sn-glycerol 3-phosphate. Acyl phosphate + sn-Glycerol 3-phosphate <=> 1-Acyl-sn-glycerol 3-phosphate + Orthophosphate (R12241, EC 2.3.1.275). Catalysed by acyl phosphate:glycerol-3-phosphate acyltransferase: H3M12_09125.
- sn-Glycero-3-phosphoethanolamine => Ethanolamine + sn-Glycerol 3-phosphate. sn-Glycero-3-phosphoethanolamine + H2O <=> Ethanolamine + sn-Glycerol 3-phosphate (R01470, EC 3.1.4.46). Catalysed by glycerophosphoryl diester phosphodiesterase: H3M12_02210, H3M12_04400, H3M12_08940, H3M12_10940.
- CDP-diacylglycerol => Phosphatidylglycerophosphate. CDP-diacylglycerol + sn-Glycerol 3-phosphate <=> CMP + Phosphatidylglycerophosphate (R01801, EC 2.7.8.5). Catalysed by CDP-diacylglycerol---glycerol-3-phosphate 3-phosphatidyltransferase: pgsA (H3M12_10790).
- Phosphatidylglycerophosphate => Phosphatidylglycerol. Phosphatidylglycerophosphate + H2O <=> Phosphatidylglycerol + Orthophosphate (R02029, EC 3.1.3.27). Catalysed by phosphatidylglycerophosphatase: H3M12_10215.
- Phosphatidylglycerol => Cardiolipin. 2 Phosphatidylglycerol <=> Cardiolipin + Glycerol (R07390, EC 2.7.8.-). Catalysed by cardiolipin synthase A/B: cls (H3M12_03115).

Name of this pathway: Glycerophospholipid metabolism - Levilactobacillus suantsaii
KEGG pathway lsua00564
Class: Metabolism > Lipid metabolism
